Organism: Bos taurus

Inferred computationally, by protein orthology, from the curated human pathway; names of forms and residue numbers follow that pathway's proteins.

Steps in order:

Reaction 1: Activated PTK6 binds CDKN1B
Reaction: p-Y342-PTK6 + CDKN1B:(CDK4:CCND1,(CDK2:CCNE1)) -> p-Y342-PTK6:CDKN1B:(CDK4:CCND1,(CDK2:CCNE1))
Compartment: cytosol
Where:
  p-Y342-PTK6: with O4'-phospho-L-tyrosine at 342
  CDKN1B:(CDK4:CCND1,(CDK2:CCNE1)) = complex of CCND1:CDK4,(CCNE1:CDK2), CDKN1B
  CCND1:CDK4,(CCNE1:CDK2) = any of CDK4:CCND1, Cyclin E1:CDK2
  CDK4:CCND1 = complex of CDK4, CCND1
  Cyclin E1:CDK2 = complex of CCNE1, CDK2
  p-Y342-PTK6:CDKN1B:(CDK4:CCND1,(CDK2:CCNE1)) = complex of p-Y342-PTK6, CDKN1B:(CDK4:CCND1,(CDK2:CCNE1))
References, PMID: 18719096, 25733683
Follows, from another pathway: ERBB2 promotes PTK6 autophosphorylation
Next: step 2

Reaction 2: PTK6 phosphorylates CDKN1B
Reaction: p-Y342-PTK6:CDKN1B:(CDK4:CCND1,(CDK2:CCNE1)) + ATP -> ADP + p-Y342-PTK6 + p-Y88-CDKN1B:(CDK4:CCND1,(CDK2:CCNE1))
Compartment: cytosol
Catalysed by: p-Y342-PTK6:CDKN1B:(CDK4:CCND1,(CDK2:CCNE1)), protein tyrosine kinase activity (active unit: p-Y342-PTK6) (EC 2.7.10.2)
Where:
  p-Y88-CDKN1B:(CDK4:CCND1,(CDK2:CCNE1)) = complex of phospho-CDKN1B {O4'-phospho-L-tyrosine at 88}, CCND1:CDK4,(CCNE1:CDK2)
References, PMID: 17254966, 18719096, 25733683
Leads on, in another pathway, to: Translocation of CDK4/6:CCND complexes from the cytoplasm to the nucleus

Members (6): CCND1, CCNE1, CDK2, CDK4, CDKN1B, PTK6

These steps make up the pathway: PTK6 Regulates Cell Cycle
Reactome R-BTA-8849470; GO: positive regulation of cell cycle (GO:0045787)

Parent pathway: Signaling by PTK6

References, PMID: 20162673, 25733683